A pathway in Rattus norvegicus.

Interactions (the order is not curated; it follows the arrows of the diagram):
1. 2xTirap:Tram1:Tlr4 complex -> Myd88:Irak1:Irak4 complex
2. 2xTirap:Tram1:Tlr4 complex -> AABR07066529.1 (Plin3)
3. Myd88:Irak1:Irak4 complex -> Traf6
4. Traf6 -> Tab1:Map3k7:Tab2 complex
5. Tab1:Map3k7:Tab2 complex -> Ikbkg:Chuk:Ikbkb complex
6. Tab1:Map3k7:Tab2 complex -> MAP kinases
7. Ikbkg:Chuk:Ikbkb complex -> IkBa:Nfkb1 complex
8. MAP kinases -> DNA (Nfkb1)
9. DNA (Nfkb1) drives transcription or translation of (Irak3, Inpp5d)
10. DNA (Nfkb1) drives transcription or translation of (Il6, Tnf)
11. (Irak3, Inpp5d) -| Myd88:Irak1:Irak4 complex
12. AABR07066529.1 (Plin3) -> Traf6
13. AABR07066529.1 (Plin3) -> NAP1:Ikbke:Tbk1:Traf3 complex
14. AABR07066529.1 (Plin3) -> Ripk1
15. NAP1:Ikbke:Tbk1:Traf3 complex -> Irf7
16. NAP1:Ikbke:Tbk1:Traf3 complex -> Irf3
17. Irf7 -> Irf7 [nucleus]
18. Irf3 -> Irf3 [nucleus]
19. Nfkb1 -> Nfkb1 [nucleus]
20. DNA (Irf3, Irf7) drives transcription or translation of Ifnb1

Genes and proteins (26): Plin3, Ripk1, Tirap, Irak3, Ikbke, Il6, Tram1, Irf3, Tab1, Tlr4, Ikbkg, Tbk1, Tnf, Myd88, Ifnb1, Chuk, Inpp5d, Map3k7, Tab2, Ikbkb, Irak1, Irak4, Nfkb1, Traf3, Traf6, Irf7

This is the pathway: TLR4 signaling and tolerance
Organism: Rattus norvegicus. WikiPathways WP3851.
This pathway was inferred from Homo sapiens pathway WP3851.gpml (WP3851_r137281) with a 93.0% conversion rate.
Classified as: regulatory pathway; neurological disorder pathway

Toll-like receptors (TLRs) are used by mammals to recognize pathogen-associated molecules such as cell wall components. TLR4 activation inhibits a cell's ability to produce TNFa. TLR4 deals with MyD88 independent and dependent pathways.  Due to LPS-tolerant cells, inhibitors of the MyD88 dependent pathway are increased. TLRs are important in immune responses to cancers, and protecting brain tissue from injury. 

This pathway is based on the figure 2 of "Toll-like Receptors: Novel Pharmacological Targets for the Treatment of Neurological Diseases" and figure 2 of "Toll-like receptor and its roles in myocardial ischemic/reperfusion injury" (see bibliography).

Proteins on this pathway have targeted assays available via the CPTAC Assay Portal.

Diagram labels: Legend; Nucleus; MyD88-dependent; MyD88-independent
Notes on components:
- Irak3: "IRAK-M" originally
- Ikbke: "Ikki" originally
- Tram1: TRAM not specified
- Chuk: "IKKa" originally
- Ikbkb: "IKKb" originally
- Nfkb1: NFKB not specified
References:
- Fang Y et al. (2011) Toll-like receptor and its roles in myocardial ischemic/reperfusion injury. Med Sci Monit. PMID 21455117
- Marsh BJ et al. (2008) Toll-like receptors: novel pharmacological targets for the treatment of neurological diseases. Curr Opin Pharmacol. PMID 17974478